Type III secretion system in Syntrophotalea carbinolica DSM 2380

Genome GCF_000012885.1 (Thermodesulfobacteriota); 5 of 37 orthologous groups present.

- MltE, Lytic murein transglycosylase or regulatory protein (may contain LysM/invasin domain), includes type III secretion system proteins IagB/IpgF/YsaH (COG0741): PCAR_RS07450 (WP_245523318.1, 177 aa), PCAR_RS13560 (WP_011342252.1, 241 aa), PCAR_RS17905 (WP_158447420.1, 610 aa)
- SctL, Flagellar biosynthesis/Type III secretion system stator protein FliH/YscL/OrgB/HrpE, SctL family (COG1317): PCAR_RS06775 (WP_011340913.1, 241 aa)
- SctN, Flagellar biosynthesis/Type III secretion system ATPase FliI/YscN/InvC/EscN, SctN family (COG1157): PCAR_RS06770 (WP_011340912.1, 433 aa)
- SctQ, Flagellar biosynthesis/Type III secretion system protein FliN/YscQ/SpaO/HrcQ, SctQ family (COG1886): PCAR_RS06650 (WP_011340886.1, 103 aa)
- YlqH, Type III secretion system substrate exporter, FlhB-like (COG2257): PCAR_RS06340 (WP_011340823.1, 90 aa)
Not found in this genome: FlgN (COG3418), LcrH (COG6021), LcrQ (COG6030), SctA (COG6009), SctB (COG6010), SctD (COG6011), SctE (COG5613), SctF (COG6012), SctG (COG3126), SctI (COG6013), SctJ (COG4669), SctK (COG6014), SctO (COG6015), SctP (COG6016), SctR (COG4790), SctS (COG4794), SctT (COG4791), SctU (COG4792), SctV (COG4789), SctW (COG6017), SycN (COG6023), TyeA (COG6024), YopE (COG6025), YopH (COG5599), YopM (COG4886), YopP (COG6026), YopR (COG6028), YopT (COG6029), YscB (COG6020), YscE (COG6019), YscG (COG6018), YscX (COG6022)
